L-isoleucine biosynthesis in Pimelobacter simplex

Class: Amino-acid biosynthesis. Proteins placed by automatic annotation (unreviewed entries).

Sub-pathway: 2-oxobutanoate from L-threonine
Step 1 of 1: threonine ammonia-lyase (EC 4.3.1.19). Genes: ilvA (KR76_23620, A0A0A1DR78)
  L-threonine = 2-oxobutanoate + NH4(+) [RHEA:22108]

Sub-pathway: 2-oxobutanoate from pyruvate
Step 1 of 3: (R)-citramalate synthase (EC 2.3.3.21). Genes: KR76_19010 (A0A0A1DP68)
  pyruvate + acetyl-CoA + H2O = (3R)-citramalate + CoA + H(+) [RHEA:19045]

Sub-pathway: L-isoleucine from 2-oxobutanoate
Step 1 of 4: acetolactate synthase (EC 2.2.1.6). Genes: KR76_19190 (A0A0A1DP02), KR76_19195 (A0A0A1DP95)
  2 pyruvate + H(+) = (2S)-2-acetolactate + CO2 [RHEA:25249]
Step 2 of 4: ketol-acid reductoisomerase (NADP(+)) (EC 1.1.1.86); ketol-acid reductoisomerase [NAD(P)(+)] (EC 1.1.1.383). Genes: ilvC (KR76_19185, A0A0A1DLR8)
  (2R)-2,3-dihydroxy-3-methylbutanoate + NADP(+) = (2S)-2-acetolactate + NADPH + H(+) [RHEA:22068]
  (2R,3R)-2,3-dihydroxy-3-methylpentanoate + NADP(+) = (S)-2-ethyl-2-hydroxy-3-oxobutanoate + NADPH + H(+) [RHEA:13493]
Step 3 of 4: dihydroxy-acid dehydratase (EC 4.2.1.9). Genes: ilvD (KR76_19265, A0A0A1DLX7)
  (2R,3R)-2,3-dihydroxy-3-methylpentanoate = (S)-3-methyl-2-oxopentanoate + H2O [RHEA:27694]
  (2R)-2,3-dihydroxy-3-methylbutanoate = 3-methyl-2-oxobutanoate + H2O [RHEA:24809]
Step 4 of 4: branched-chain-amino-acid transaminase (EC 2.6.1.42). Genes: KR76_19030 (A0A0A1DSF4)
  L-valine + 2-oxoglutarate = 3-methyl-2-oxobutanoate + L-glutamate [RHEA:24813]
  L-leucine + 2-oxoglutarate = 4-methyl-2-oxopentanoate + L-glutamate [RHEA:18321]
  L-isoleucine + 2-oxoglutarate = (S)-3-methyl-2-oxopentanoate + L-glutamate [RHEA:24801]
Step 4 of 4: branched-chain-amino-acid transaminase (EC 2.6.1.42). Genes: KR76_13320 (A0A0A1DLU7)
  L-valine + 2-oxoglutarate = 3-methyl-2-oxobutanoate + L-glutamate [RHEA:24813]
  L-isoleucine + 2-oxoglutarate = (S)-3-methyl-2-oxopentanoate + L-glutamate [RHEA:24801]
  L-leucine + 2-oxoglutarate = 4-methyl-2-oxopentanoate + L-glutamate [RHEA:18321]
